Organism: Candidatus Phaeomarinibacter ectocarpi. Proteins placed by automatic annotation (unreviewed entries).

Sub-pathway: D-alanine from L-alanine
Step 1 of 1: alanine racemase (EC 5.1.1.1). Genes: BN1012_Phect2650 (X5MAH9)
  L-alanine = D-alanine [RHEA:20249]

Pathway: D-alanine biosynthesis (amino-acid biosynthesis) in Candidatus Phaeomarinibacter ectocarpi.
